Adenosylcobalamin biosynthesis in Solihabitans fulvus

Class: Cofactor biosynthesis. Proteins placed by automatic annotation (unreviewed entries).

Sub-pathway: cob(II)yrinate a,c-diamide from precorrin-2 (aerobic route)
Step 9 of 10: hydrogenobyrinic acid a,c-diamide synthase (glutamine-hydrolyzing) (EC 6.3.5.9). Genes: cobB (F0L68_22130, A0A5B2X639)
  hydrogenobyrinate + 2 L-glutamine + 2 ATP + 2 H2O = hydrogenobyrinate a,c-diamide + 2 L-glutamate + 2 ADP + 2 phosphate + 2 H(+) [RHEA:12544]

Sub-pathway: cob(II)yrinate a,c-diamide from sirohydrochlorin (anaerobic route)
Step 6 of 10: cobalt-precorrin-5B (C(1))-methyltransferase (EC 2.1.1.195). Genes: cbiD (F0L68_22145, A0A5B2X677)
  Co-precorrin-5B + S-adenosyl-L-methionine = Co-precorrin-6A + S-adenosyl-L-homocysteine [RHEA:26285]

Sub-pathway: adenosylcobalamin from cob(II)yrinate a,c-diamide
Step 2 of 7: corrinoid adenosyltransferase (EC 2.5.1.17). Genes: F0L68_21085 (A0A5B2X8F4)
  2 cob(II)alamin + reduced [electron-transfer flavoprotein] + 2 ATP = 2 adenosylcob(III)alamin + 2 triphosphate + oxidized [electron-transfer flavoprotein] + 3 H(+) [RHEA:28671]
  2 cob(II)yrinate a,c diamide + reduced [electron-transfer flavoprotein] + 2 ATP = 2 adenosylcob(III)yrinate a,c-diamide + 2 triphosphate + oxidized [electron-transfer flavoprotein] + 3 H(+) [RHEA:11528]
Step 7 of 7: adenosylcobinamide-GDP ribazoletransferase (EC 2.7.8.26). Genes: cobS (F0L68_08030, A0A5B2XNF6)
  alpha-ribazole + adenosylcob(III)inamide-GDP = adenosylcob(III)alamin + GMP + H(+) [RHEA:16049]
  alpha-ribazole 5'-phosphate + adenosylcob(III)inamide-GDP = adenosylcob(III)alamin 5'-phosphate + GMP + H(+) [RHEA:23560]

Not placed at a step:
Other members. Genes: cobJ (F0L68_22155, A0A5B2X5Q2), F0L68_22215 (A0A5B2X5Q5), cobI (F0L68_22135, A0A5B2X5Q9), cobM (F0L68_22140, A0A5B2X5Z5), cobQ (F0L68_21975, A0A5B2X6H0), cbiE (F0L68_22150, A0A5B2X6K4), cobD (F0L68_09155, A0A5B2XJ06)
